Clusters of the STRING functional association network
Organism: Paenarthrobacter nicotinovorans

Mixed, incl. Subtilisin inhibitor-like superfamily, and Transcription regulators MarR/SlyA-like: GAT85508.1, GAT85509.1, GAT85510.1, GAT85511.1, GAT85512.1, GAT85513.1, GAT88066.1, GAT88067.1, GAT88068.1, GAT88069.1, GAT88070.1, GAT88071.1, GAT88072.1, GAT89671.1, GAT89672.1, GAT89673.1, GAT89827.1, GAT89829.1
Subtilisin inhibitor-like superfamily, and Transcription regulators MarR/SlyA-like: GAT88068.1, GAT88069.1, GAT88070.1, GAT88071.1, GAT88072.1
Mixed, incl. Protein of unknown function DUF1349, and PUA-like superfamily: GAT85508.1, GAT85509.1, GAT85510.1, GAT85511.1, GAT85512.1, GAT85513.1
Mixed, incl. SnoaL-like domain, and Phenazine biosynthesis: GAT86750.1, GAT86841.1, GAT87257.1, GAT87258.1, GAT89102.1, GAT89103.1, GAT89105.1, GAT89106.1
Mixed, incl. Protein of unknown function DUF6480, and Quinone oxidoreductase/zeta-crystallin, conserved site: GAT88401.1, GAT89739.1, GAT89740.1, GAT89741.1, GAT89742.1
Mixed, incl. Transposition, and DNA strand elongation: GAT87987.1, GAT87988.1, GAT87990.1, GAT87989.1, GAT87991.1, GAT87992.1, GAT89125.1, GAT89126.1, GAT89127.1, GAT89129.1, GAT89130.1
Transposition, and DNA strand elongation: GAT87987.1, GAT87988.1, GAT87990.1, GAT87989.1, GAT87991.1, GAT87992.1
Mixed, incl. Universal stress protein A family, and Aminotransferase, class I/classII: GAT89125.1, GAT89126.1, GAT89127.1, GAT89129.1, GAT89130.1
Mostly uncharacterized, incl. CYTH domain, and NRAMP family: GAT87894.1, GAT87895.1, GAT87896.1, GAT87897.1, GAT87898.1, GAT87899.1, GAT87900.1, GAT87901.1, GAT87902.1, GAT87904.1, GAT87905.1
Mixed, incl. NRAMP family, and Sporulation: GAT87896.1, GAT87897.1, GAT87898.1, GAT87899.1, GAT87900.1
Mostly uncharacterized, incl. Peptidase, metallopeptidase, and VIT family: GAT88747.1, GAT88746.1, GAT88748.1, GAT88749.1, GAT88750.1, GAT88751.1, GAT89572.1, GAT89574.1, GAT89575.1, GAT89576.1, GAT89577.1, GAT89578.1, GAT89579.1, GAT89580.1, GAT89581.1, GAT89837.1, GAT89839.1, GAT89838.1, GAT89840.1, GAT89841.1
Mixed, incl. Peptidase, metallopeptidase, and VIT family: GAT88747.1, GAT88746.1, GAT88748.1, GAT88749.1, GAT88750.1, GAT88751.1, GAT89837.1, GAT89839.1, GAT89838.1, GAT89840.1, GAT89841.1
Mixed, incl. RDD family, and Tuberculosis: GAT88747.1, GAT88746.1, GAT88748.1, GAT88749.1, GAT88750.1, GAT88751.1
Peptidase, metallopeptidase, and VIT family: GAT89837.1, GAT89839.1, GAT89838.1, GAT89840.1, GAT89841.1
Mixed, incl. Domain of unknown function DUF6286, and Alkaline shock protein Asp23: GAT89574.1, GAT89575.1, GAT89576.1, GAT89577.1, GAT89578.1
Degradation of aromatic compounds, and Coiled coil: GAT88386.1, GAT88387.1, GAT88388.1, GAT88389.1, GAT88390.1
Mixed, incl. N-acetyltransferase activity, and ABC transporters: GAT87259.1, GAT87260.1, GAT87261.1, GAT87262.1, GAT87263.1, GAT89309.1, GAT89310.1, GAT89311.1, GAT89312.1, GAT89313.1, GAT89314.1, GAT89315.1, GAT89316.1, GAT89317.1, GAT89318.1
Mostly uncharacterized, incl. N-acetyltransferase activity: GAT89309.1, GAT89310.1, GAT89311.1, GAT89312.1, GAT89313.1, GAT89314.1
Mixed, incl. Pentose and glucuronate interconversions, and Class II aldolase/adducin N-terminal domain superfamily: GAT87402.1, GAT87404.1, GAT87405.1, GAT87406.1, GAT87407.1, GAT87408.1, araA, GAT87426.1, araB, GAT87428.1, GAT87429.1, xylA, GAT88423.1, GAT88424.1, GAT88425.1, GAT89226.1, GAT89227.1, GAT86100.1
Mixed, incl. ABC transporter-like, ATP-binding domain: GAT87259.1, GAT87260.1, GAT87261.1, GAT87262.1, GAT87263.1
Mixed, incl. Carbohydrate kinase, FGGY, C-terminal, and Class II aldolase/adducin N-terminal: GAT87402.1, GAT87404.1, GAT87405.1, GAT87406.1, GAT87407.1, GAT87408.1, araA, GAT87426.1, araB, GAT87428.1, GAT87429.1, xylA
Arabinose catabolism, and Class II aldolase/adducin N-terminal: araA, GAT87426.1, araB, GAT87429.1, xylA
DNA integration: GAT87621.1, GAT87951.1, GAT88236.1, GAT88251.1, GAT88252.1, GAT89277.1, GAT89439.1, GAT89658.1, GAT89725.1, GAT89830.1, GAT89883.1, GAT89887.1, GAT89888.1, GAT89890.1, GAT89904.1
DNA integration: GAT87621.1, GAT88236.1, GAT88251.1, GAT88252.1, GAT89277.1, GAT89658.1, GAT89830.1, GAT89883.1, GAT89890.1, GAT89904.1
Transposase IS30-like HTH domain, and DNA integration: GAT88251.1, GAT88252.1, GAT89277.1, GAT89658.1, GAT89830.1
Mixed, incl. Coiled coil: GAT89616.1, GAT89618.1, GAT89619.1, GAT89620.1, GAT89622.1, GAT89623.1
Mixed, incl. L-rhamnose mutarotase, and Class II aldolase/adducin N-terminal: GAT87404.1, GAT87405.1, GAT87406.1, GAT87407.1, GAT87408.1
Mostly uncharacterized, incl. Coiled coil: GAT89610.1, GAT89611.1, GAT89612.1, GAT89613.1, GAT89614.1, GAT89615.1
Mixed, incl. 3-hydroxyisobutyrate dehydrogenase-related, and Glyoxylate metabolic process: GAT86419.1, rsmI, GAT86423.1, GAT87096.1, GAT87691.1, tadA, GAT87694.1, GAT87933.1, GAT87934.1, GAT87935.1, GAT87936.1, GAT88300.1, GAT88301.1, GAT88302.1, GAT88303.1, GAT88304.1, GAT88305.1, GAT88471.1, GAT88473.1, GAT88474.1, GAT88475.1, GAT88476.1, GAT88477.1, GAT88478.1, GAT88481.1, GAT88493.1, GAT89363.1, GAT89364.1
Mixed, incl. 3-hydroxyisobutyrate dehydrogenase-related, and Glyoxylate metabolic process: GAT87096.1, GAT87933.1, GAT87934.1, GAT87935.1, GAT88300.1, GAT88301.1, GAT88302.1, GAT88303.1, GAT88304.1, GAT88305.1, GAT88471.1, GAT88473.1, GAT88474.1, GAT88475.1, GAT88476.1, GAT88477.1, GAT88478.1, GAT88481.1, GAT88493.1, GAT89363.1, GAT89364.1
Mixed, incl. 3-hydroxyisobutyrate dehydrogenase-related, conserved site, and Hydroxypyruvate isomerase-like: GAT87096.1, GAT87933.1, GAT87934.1, GAT87935.1, GAT88300.1, GAT88301.1, GAT88302.1, GAT88303.1, GAT88304.1, GAT88305.1, GAT89363.1, GAT89364.1
Mixed, incl. Aldonate transmembrane transport, and Fructose-bisphosphate aldolase class-II: GAT88301.1, GAT88302.1, GAT88303.1, GAT88304.1, GAT88305.1
Hydroxypyruvate isomerase-like, and 3-hydroxyisobutyrate dehydrogenase-related, conserved site: GAT87096.1, GAT87933.1, GAT87934.1, GAT87935.1, GAT89363.1, GAT89364.1
Mixed, incl. Domain of unknown function (DUF4392), and selenocysteinyl-tRNA(Sec) biosynthetic process: GAT88473.1, GAT88474.1, GAT88475.1, GAT88476.1, GAT88477.1, GAT88478.1, GAT88481.1
Mixed, incl. Glycerate kinase, and rRNA (cytosine) methyltransferase activity: GAT86419.1, rsmI, GAT86423.1, GAT87691.1, tadA, GAT87694.1, GAT87936.1
2-Oxocarboxylic acid metabolism, and Aspartate family amino acid biosynthetic process: GAT86788.1, GAT86947.1, GAT87170.1, GAT87484.1, GAT87514.1, GAT87525.1, GAT87801.1, GAT88058.1, GAT88274.1, argH, argG, argR, GAT88515.1, argD, argB, argJ, argC, dapF, dapB, GAT88590.1, GAT88702.1, pheA, GAT88839.1, GAT88840.1, GAT88878.1, GAT85700.1, GAT89104.1, GAT89120.1, GAT85725.1, GAT89209.1, ilvD, GAT89438.1, GAT85879.1, GAT85898.1, dapD, GAT85906.1, lysA, GAT86116.1, GAT86117.1, thrB, GAT86230.1
Transaminase activity, and Threonine biosynthetic process: GAT86947.1, GAT87170.1, GAT87484.1, GAT87514.1, GAT87525.1, GAT88058.1, GAT88274.1, dapF, dapB, GAT88590.1, GAT88702.1, pheA, GAT88839.1, GAT88840.1, GAT88878.1, GAT85700.1, GAT89104.1, GAT89120.1, GAT85725.1, ilvD, GAT89438.1, GAT85879.1, GAT85898.1, dapD, GAT85906.1, lysA, GAT86116.1, GAT86117.1, thrB, GAT86230.1
Transaminase activity, and Aromatic amino acid family biosynthetic process, prephenate pathway: GAT86947.1, GAT87170.1, GAT87484.1, GAT87514.1, GAT87525.1, GAT88274.1, GAT88590.1, GAT88702.1, pheA, GAT88839.1, GAT88840.1, GAT89104.1, GAT89120.1, GAT85725.1, ilvD, GAT89438.1, GAT85879.1, GAT86230.1
Aromatic amino acid family biosynthetic process, prephenate pathway, and Novobiocin biosynthesis: GAT87514.1, GAT88702.1, pheA, GAT89104.1, GAT89120.1
Mixed, incl. Amino-transferase class IV, and Dehydratase family: GAT87484.1, GAT87525.1, GAT88274.1, ilvD, GAT85879.1, GAT86230.1
